Fatty acid biosynthesis in Brevundimonas abyssalis TAR-001

Class: Lipid metabolism. Proteins placed by automatic annotation (unreviewed entries).

Member: enoyl-[acyl-carrier-protein] reductase (NADH) (EC 1.3.1.9). Genes: MBEBAB_1475 (A0A8E0KKZ9)
  a 2,3-saturated acyl-[ACP] + NAD(+) = a (2E)-enoyl-[ACP] + NADH + H(+) [RHEA:10240]
Member: beta-ketoacyl-[acyl-carrier-protein] synthase III (EC 2.3.1.180). Genes: fabH (MBEBAB_1542, A0A8E0NBH6)
  malonyl-[ACP] + acetyl-CoA + H(+) = 3-oxobutanoyl-[ACP] + CO2 + CoA [RHEA:12080]
Member: 3-hydroxyacyl-[acyl-carrier-protein] dehydratase (EC 4.2.1.59); trans-2-decenoyl-[acyl-carrier-protein] isomerase (EC 5.3.3.14). Genes: fabA (MBEBAB_1472, A0A8E0KMI2)
  a (3R)-hydroxyacyl-[ACP] = a (2E)-enoyl-[ACP] + H2O [RHEA:13097]
  (3R)-hydroxydecanoyl-[ACP] = (2E)-decenoyl-[ACP] + H2O [RHEA:41860]
  (2E)-decenoyl-[ACP] = (3Z)-decenoyl-[ACP] [RHEA:23568]
Member: 3-oxoacyl-[acyl-carrier-protein] reductase (EC 1.1.1.100). Genes: MBEBAB_1995 (A0A8E0NCA6)
  a (3R)-hydroxyacyl-[ACP] + NADP(+) = a 3-oxoacyl-[ACP] + NADPH + H(+) [RHEA:17397]
Member: beta-ketoacyl-[acyl-carrier-protein] synthase I (EC 2.3.1.41); beta-ketoacyl-[acyl-carrier-protein] synthase II (EC 2.3.1.179). Genes: MBEBAB_1993 (A0A8E0NCD3)
  a fatty acyl-[ACP] + malonyl-[ACP] + H(+) = a 3-oxoacyl-[ACP] + holo-[ACP] + CO2 [RHEA:22836]
  (9Z)-hexadecenoyl-[ACP] + malonyl-[ACP] + H(+) = 3-oxo-(11Z)-octadecenoyl-[ACP] + holo-[ACP] + CO2 [RHEA:55040]
Other members. Genes: acpP (MBEBAB_1994, A0A8E0NCA4), MBEBAB_2000 (A0A8E0NCC8)
